A KEGG organism pathway
Organism: Paraclostridium bifermentans (Prokaryotes > Bacteria > Clostridia > Paraclostridium)
Derived from the reference map by orthology, which does not show that the pathway is active here.
Only part of this genome's gene assignments is listed here.

Reaction sequence 1:
Step 1: L-Glutamine => Carbamoyl phosphate. 2 ATP + L-Glutamine + HCO3- + H2O <=> 2 ADP + Orthophosphate + L-Glutamate + Carbamoyl phosphate (R00575, EC 6.3.5.5). Catalysed by carbamoyl-phosphate synthase large subunit: carB (KXZ80_15540); carbamoyl-phosphate synthase small subunit: carA (KXZ80_15545).
Step 2: Carbamoyl phosphate => N-Carbamoyl-L-aspartate. Carbamoyl phosphate + L-Aspartate <=> Orthophosphate + N-Carbamoyl-L-aspartate (R01397, EC 2.1.3.2). Catalysed by aspartate carbamoyltransferase catalytic subunit: pyrB (KXZ80_14930).
Step 3: N-Carbamoyl-L-aspartate <=> (S)-Dihydroorotate. (S)-Dihydroorotate + H2O <=> N-Carbamoyl-L-aspartate (R01993, EC 3.5.2.3). Catalysed by dihydroorotase: KXZ80_14925.
Step 4: (S)-Dihydroorotate <=> Orotate. (S)-Dihydroorotate + NAD+ <=> Orotate + H+ + NADH (R01869, EC 1.3.1.14). Catalysed by dihydroorotate dehydrogenase (NAD+) catalytic subunit: KXZ80_14915.
Step 5: Orotate + 5-Phospho-alpha-D-ribose 1-diphosphate <=> Orotidine 5'-phosphate. Orotidine 5'-phosphate + Diphosphate <=> Orotate + 5-Phospho-alpha-D-ribose 1-diphosphate (R01870, EC 2.4.2.10). Catalysed by orotate phosphoribosyltransferase: pyrE (KXZ80_14910).
Step 6: Orotidine 5'-phosphate => UMP. Orotidine 5'-phosphate <=> UMP + CO2 (R00965, EC 4.1.1.23). Catalysed by orotidine-5'-phosphate decarboxylase: pyrF (KXZ80_15550).

Reaction sequence 2 (genes listed for only part of it):
Step 1: UDP => dUDP. dUDP + Thioredoxin disulfide + H2O <=> Thioredoxin + UDP (R02018, EC 1.17.4.1). Catalysed by ribonucleoside-diphosphate reductase alpha chain: nrdE (KXZ80_07175), KXZ80_12385; ribonucleoside-diphosphate reductase beta chain: nrdF (KXZ80_07180).
Step 2: dUDP <=> dUTP. Reaction R02331.
Step 3: dUTP => dUMP. dUTP + H2O <=> dUMP + Diphosphate (R02100, EC 3.6.1.23). Catalysed by dUTP diphosphatase: KXZ80_06795.
Step 4: dUMP => dTMP. 5,10-Methylenetetrahydrofolate + dUMP + NADPH + H+ <=> Tetrahydrofolate + dTMP + NADP+ (R06613, EC 2.1.1.148). Catalysed by thymidylate synthase (FAD): thyX (KXZ80_00485).
Step 5: dTMP => dTDP. ATP + dTMP <=> ADP + dTDP (R02094, EC 2.7.4.9). Catalysed by dTMP kinase: KXZ80_00895.
Step 6: dTDP <=> dTTP. Reaction R02093.

Further reactions:
- 5,6-Dihydrouracil <=> 3-Ureidopropionate. 5,6-Dihydrouracil + H2O <=> 3-Ureidopropionate (R02269, EC 3.5.2.2). Catalysed by dihydropyrimidinase: hydA (KXZ80_02080).
- (R)-5,6-Dihydrothymine <=> (R)-3-Ureidoisobutyrate. (R)-5,6-Dihydrothymine + H2O <=> (R)-3-Ureidoisobutyrate (R03055, EC 3.5.2.2). Catalysed by dihydropyrimidinase: hydA.
- UMP <=> UDP. ATP + UMP <=> ADP + UDP (R00158, EC 2.7.4.22). Catalysed by uridylate kinase: pyrH (KXZ80_11295).
- Uracil => UMP. UMP + Diphosphate <=> Uracil + 5-Phospho-alpha-D-ribose 1-diphosphate (R00966, EC 2.4.2.9). Catalysed by uracil phosphoribosyltransferase: upp (KXZ80_01175); pyrimidine operon attenuation protein / uracil phosphoribosyltransferase: pyrR (KXZ80_12935).
- UMP => Uridine. UMP + H2O <=> Uridine + Orthophosphate (R00963, EC 3.1.3.5). Catalysed by 5'/3'-nucleotidase: surE (KXZ80_08630); 2',3'-cyclic-nucleotide 2'-phosphodiesterase / 3'-nucleotidase / 5'-nucleotidase: KXZ80_06885.
- Uridine => UMP. ATP + Uridine <=> ADP + UMP (R00964, EC 2.7.1.48). Catalysed by uridine kinase: udk (KXZ80_12550), KXZ80_14160.
- Uracil <=> Pseudouridine 5'-phosphate. Uracil + D-Ribose 5-phosphate <=> Pseudouridine 5'-phosphate + H2O (R01055, EC 4.2.1.70). Catalysed by pseudouridylate synthase: KXZ80_15465.
- Uridine => UMP. UTP + Uridine <=> UDP + UMP (R00967). Catalysed by uridine kinase: udk, KXZ80_14160.
- Uridine => UMP. GTP + Uridine <=> GDP + UMP (R00968, EC 2.7.1.48). Catalysed by uridine kinase: udk, KXZ80_14160.
- Uridine => UMP. ITP + Uridine <=> IDP + UMP (R00970). Catalysed by uridine kinase: udk, KXZ80_14160.
- Uridine <=> Uracil. Uridine + Orthophosphate <=> Uracil + alpha-D-Ribose 1-phosphate (R01876, EC 2.4.2.2). Catalysed by pyrimidine-nucleoside phosphorylase: KXZ80_08505, KXZ80_12570.
- Uridine => UMP. dGTP + Uridine <=> dGDP + UMP (R01880). Catalysed by uridine kinase: udk, KXZ80_14160.
- Uridine => UMP. dTTP + Uridine <=> dTDP + UMP (R02097). Catalysed by uridine kinase: udk, KXZ80_14160.
- Uridine => UMP. dCTP + Uridine <=> dCDP + UMP (R02327). Catalysed by uridine kinase: udk, KXZ80_14160.
- Uridine => UMP. dUTP + Uridine <=> dUDP + UMP (R02332). Catalysed by uridine kinase: udk, KXZ80_14160.
- dUMP => dUDP. ATP + dUMP <=> ADP + dUDP (R02098, EC 2.7.4.9). Catalysed by dTMP kinase: KXZ80_00895.
- dUMP => Deoxyuridine. dUMP + H2O <=> Deoxyuridine + Orthophosphate (R02102, EC 3.1.3.5). Catalysed by 5'/3'-nucleotidase: surE; 2',3'-cyclic-nucleotide 2'-phosphodiesterase / 3'-nucleotidase / 5'-nucleotidase: KXZ80_06885.
- Deoxyuridine => dUMP. ATP + Deoxyuridine <=> ADP + dUMP (R02099, EC 2.7.1.21). Catalysed by thymidine kinase: KXZ80_01140.
- Deoxyuridine <=> Uracil. Deoxyuridine + Orthophosphate <=> Uracil + 2-Deoxy-D-ribose 1-phosphate (R02484, EC 2.4.2.2). Catalysed by pyrimidine-nucleoside phosphorylase: KXZ80_08505, KXZ80_12570.
- dTMP => Thymidine. dTMP + H2O <=> Thymidine + Orthophosphate (R01569, EC 3.1.3.5). Catalysed by 5'/3'-nucleotidase: surE; 2',3'-cyclic-nucleotide 2'-phosphodiesterase / 3'-nucleotidase / 5'-nucleotidase: KXZ80_06885.
- Thymidine => dTMP. ATP + Thymidine <=> ADP + dTMP (R01567, EC 2.7.1.21). Catalysed by thymidine kinase: KXZ80_01140.
- Thymidine <=> Thymine + 2-Deoxy-D-ribose 1-phosphate. Thymidine + Orthophosphate <=> Thymine + 2-Deoxy-D-ribose 1-phosphate (R01570, EC 2.4.2.2). Catalysed by pyrimidine-nucleoside phosphorylase: KXZ80_08505, KXZ80_12570.
- UTP => dUTP. UTP + Formate <=> dUTP + CO2 + H2O (R11635, EC 1.1.98.6). Catalysed by ribonucleoside-triphosphate reductase (formate): KXZ80_00805, nrdD (KXZ80_02520).
- Cytosine <=> Cytidine. Cytidine + Orthophosphate <=> Cytosine + alpha-D-Ribose 1-phosphate (R02296, EC 2.4.2.2). Catalysed by pyrimidine-nucleoside phosphorylase: KXZ80_08505, KXZ80_12570.
- Cytidine => CMP. ATP + Cytidine <=> ADP + CMP (R00513, EC 2.7.1.48). Catalysed by uridine kinase: udk, KXZ80_14160.
- CMP => Cytidine. CMP + H2O <=> Cytidine + Orthophosphate (R00511, EC 3.1.3.5). Catalysed by 5'/3'-nucleotidase: surE; 2',3'-cyclic-nucleotide 2'-phosphodiesterase / 3'-nucleotidase / 5'-nucleotidase: KXZ80_06885.
- Cytidine => CMP. UTP + Cytidine <=> UDP + CMP (R00516). Catalysed by uridine kinase: udk, KXZ80_14160.
- CMP <=> CDP. ATP + CMP <=> ADP + CDP (R00512, EC 2.7.4.25). Catalysed by CMP/dCMP kinase: cmk (KXZ80_07970).
- CDP => dCDP. dCDP + Thioredoxin disulfide + H2O <=> Thioredoxin + CDP (R02024, EC 1.17.4.1). Catalysed by ribonucleoside-diphosphate reductase alpha chain: nrdE, KXZ80_12385; ribonucleoside-diphosphate reductase beta chain: nrdF.
- dCMP => dUMP. dCMP + H2O <=> dUMP + Ammonia (R01663, EC 3.5.4.12). Catalysed by dCMP deaminase: KXZ80_08625.
- dCMP => Deoxycytidine. dCMP + H2O <=> Deoxycytidine + Orthophosphate (R01664, EC 3.1.3.5). Catalysed by 5'/3'-nucleotidase: surE; 2',3'-cyclic-nucleotide 2'-phosphodiesterase / 3'-nucleotidase / 5'-nucleotidase: KXZ80_06885.
- Deoxycytidine => dCMP. ATP + Deoxycytidine <=> ADP + dCMP (R01666, EC 2.7.1.74). Catalysed by deoxyadenosine/deoxycytidine kinase: KXZ80_14880.
- dCMP <=> dCDP. ATP + dCMP <=> ADP + dCDP (R01665, EC 2.7.4.25). Catalysed by CMP/dCMP kinase: cmk.
- Deoxycytidine => Deoxyuridine. Deoxycytidine + H2O <=> Deoxyuridine + Ammonia (R02485, EC 3.5.4.5). Catalysed by cytidine deaminase: cdd (KXZ80_03655).
- Cytidine => CMP. GTP + Cytidine <=> GDP + CMP (R00517, EC 2.7.1.48). Catalysed by uridine kinase: udk, KXZ80_14160.
- Cytidine => CMP. dATP + Cytidine <=> dADP + CMP (R01548). Catalysed by uridine kinase: udk, KXZ80_14160.
- Cytidine => Uridine. Cytidine + H2O <=> Uridine + Ammonia (R01878, EC 3.5.4.5). Catalysed by cytidine deaminase: cdd.
- Cytidine => CMP. dGTP + Cytidine <=> dGDP + CMP (R02091). Catalysed by uridine kinase: udk, KXZ80_14160.
- Cytidine => CMP. dCTP + Cytidine <=> dCDP + CMP (R02371). Catalysed by uridine kinase: udk, KXZ80_14160.
- Cytidine => CMP. dUTP + Cytidine <=> dUDP + CMP (R02372). Catalysed by uridine kinase: udk, KXZ80_14160.
- CTP => dCTP. CTP + Formate <=> dCTP + CO2 + H2O (R11636, EC 1.1.98.6). Catalysed by ribonucleoside-triphosphate reductase (formate): KXZ80_00805, nrdD.
- Pseudouridine => Pseudouridine 5'-phosphate. ATP + Pseudouridine <=> ADP + Pseudouridine 5'-phosphate (R03315, EC 2.7.1.83). Catalysed by pseudouridine kinase: KXZ80_15460.
- 2',3'-Cyclic UMP => 3'-UMP. 2',3'-Cyclic UMP + H2O <=> 3'-UMP (R03538, EC 3.1.4.16). Catalysed by 2',3'-cyclic-nucleotide 2'-phosphodiesterase / 3'-nucleotidase / 5'-nucleotidase: KXZ80_06885.
- 3'-UMP => Uridine. 3'-UMP + H2O <=> Uridine + Orthophosphate (R01877, EC 3.1.3.6). Catalysed by 5'/3'-nucleotidase: surE; 2',3'-cyclic-nucleotide 2'-phosphodiesterase / 3'-nucleotidase / 5'-nucleotidase: KXZ80_06885.
- 2',3'-Cyclic CMP => 3'-CMP. 2',3'-Cyclic CMP + H2O <=> 3'-CMP (R03929, EC 3.1.4.16). Catalysed by 2',3'-cyclic-nucleotide 2'-phosphodiesterase / 3'-nucleotidase / 5'-nucleotidase: KXZ80_06885.
- 3'-CMP => Cytidine. 3'-CMP + H2O <=> Cytidine + Orthophosphate (R02370, EC 3.1.3.6). Catalysed by 5'/3'-nucleotidase: surE; 2',3'-cyclic-nucleotide 2'-phosphodiesterase / 3'-nucleotidase / 5'-nucleotidase: KXZ80_06885.

The pathway described above: Pyrimidine metabolism - Paraclostridium bifermentans
KEGG pathway pbif00240
Class: Metabolism > Nucleotide metabolism
